A KEGG organism pathway
Organism: Geoalkalibacter subterraneus (Prokaryotes > Bacteria > Thermodesulfobacteriota > Geoalkalibacter)
The steps and any description are KEGG's general ones. This genome's genes are matched to them by orthology.

[Reactions]
* L-Glutamate => gamma-L-Glutamyl-L-cysteine. ATP + L-Glutamate + L-Cysteine <=> ADP + Orthophosphate + gamma-L-Glutamyl-L-cysteine (R00894, EC 6.3.2.2). Catalysed by glutamate---cysteine ligase: GSUB_16385.
* Cys-Gly => Glycine + L-Cysteine. Cys-Gly + H2O <=> L-Cysteine + Glycine (R00899, EC 3.4.11.1, 3.4.11.2). Catalysed by leucyl aminopeptidase: GSUB_13905; aminopeptidase N: pepN (GSUB_09000).
* R-S-Cysteinylglycine => S-Substituted L-cysteine + Glycine. R-S-Cysteinylglycine + H2O <=> S-Substituted L-cysteine + Glycine (R04951, EC 3.4.11.1, 3.4.11.2). Catalysed by leucyl aminopeptidase: GSUB_13905; aminopeptidase N: pepN.
* NADP+ => NADPH. Isocitrate + NADP+ <=> 2-Oxoglutarate + CO2 + NADPH + H+ (R00267, EC 1.1.1.42). Catalysed by isocitrate dehydrogenase: GSUB_04810.
* Putrescine => Spermidine. S-Adenosylmethioninamine + Putrescine <=> 5'-Methylthioadenosine + Spermidine (R01920, EC 2.5.1.16). Catalysed by spermidine synthase: GSUB_03400.
* Cadaverine => Aminopropylcadaverine. S-Adenosylmethioninamine + Cadaverine <=> 5'-Methylthioadenosine + Aminopropylcadaverine (R08359, EC 2.5.1.16). Catalysed by spermidine synthase: GSUB_03400.

Name of this pathway: Glutathione metabolism - Geoalkalibacter subterraneus
KEGG pathway gsb00480
Class: Metabolism > Metabolism of other amino acids
